One subsystem of EMBL GEMs Brevundimonas viscosa CGMCC 1 10683, a genome-scale metabolic model of Brevundimonas viscosa CGMCC 1 10683: 13 reactions and 11 genes.
The model file names no subsystems; reactions are grouped by the subsystem or pathway that their identifiers have in BiGG, VMH, KEGG or MetaCyc, so a group may be only a fragment of its pathway.

1. 4-Hydroxybenzoate transport (extracellular)
   4-Hydroxybenzoate [extracellular space] <=> 4-Hydroxybenzoate [periplasm]
   Genes: WP_092312532.1

2. Benzoate transport via diffusion (extracellular to periplasm)
   Benzoate [extracellular space] <=> Benzoate [periplasm]
   Genes: WP_092312532.1

3. Ferric-dicitrate transport via ton system (extracellular)
   Fe(III)dicitrate [extracellular space] + H+ [periplasm] => H+ [cytosol] + Fe(III)dicitrate [periplasm]
   Genes: (WP_092306141.1 and WP_092310212.1 and WP_092313148.1 and WP_092313201.1) or (WP_092306141.1 and WP_092313148.1 and WP_092313201.1 and WP_092313739.1)

4. Fe-enterobactin transport via ton system (extracellular)
   Fe-enterobactin [extracellular space] + H+ [periplasm] => H+ [cytosol] + Fe-enterobactin [periplasm]

5. Guanine transport via diffusion (extracellular to periplasm)
   Guanine [extracellular space] <=> Guanine [periplasm]
   Genes: WP_092312532.1

6. KDO(2)-lipid IV A transport via vector (periplasm to extracellular)
   KDO(2)-lipid IV(A) [periplasm] => KDO(2)-lipid IV(A) [extracellular space]

7. Oxalate:Formate antiporter (extracellular to periplasm)
   Oxalate [extracellular space] <=> Oxalate [periplasm]
   Genes: WP_092312532.1

8. Salmochelin S4 Fe III transport via ton system extracellular
   H+ [periplasm] + Salmochelin-S4-Fe-III [extracellular space] => H+ [cytosol] + Salmochelin-S4-Fe-III [periplasm]
   Genes: (WP_092306141.1 and WP_092306287.1 and WP_092313148.1 and WP_092313201.1) or (WP_092306141.1 and WP_092307260.1 and WP_092313148.1 and WP_092313201.1)

9. Toluene  outer membrane porin transport
   Toluene [extracellular space] <=> Toluene [periplasm]
   Genes: WP_092312532.1

10. Novobiocin transport via diffusion (extracellular to periplasm)
   Novobiocin [extracellular space] <=> Novobiocin [periplasm]
   Genes: none (spontaneous)

11. Novobiocin transport via TolC system
   H+ [periplasm] + Novobiocin [periplasm] => H+ [cytosol] + Novobiocin [extracellular space]
   Genes: WP_092308183.1 and WP_092311445.1 and WP_092311448.1

12. Rifampin transport via diffusion (extracellular to periplasm)
   Rifampin [extracellular space] <=> Rifampin [periplasm]
   Genes: none (spontaneous)

13. Rifampin transport via TolC system
   H+ [periplasm] + Rifampin [periplasm] => H+ [cytosol] + Rifampin [extracellular space]
   Genes: WP_092308183.1 and WP_092311445.1 and WP_092311448.1

Genes: WP_092312532.1, WP_092306141.1, WP_092310212.1, WP_092313148.1, WP_092313201.1, WP_092313739.1, WP_092308183.1, WP_092311445.1, WP_092311448.1, WP_092306287.1, WP_092307260.1

Subsystem: Transport, Outer Membrane